Organism: Phallusia mammillata. Proteins placed by automatic annotation (unreviewed entries).

Member: deoxyhypusine monooxygenase (EC 1.14.99.29). Genes: Dohh (A0A6F9DBV3)
  [eIF5A protein]-deoxyhypusine + AH2 + O2 = [eIF5A protein]-hypusine + A + H2O [RHEA:14101]

Pathway: eIF5A hypusination (protein modification) in Phallusia mammillata.
